# Cytoskeleton organisation > microtubular network > microtubule Tubulin heterodimer formation > gamma-Tubulin Ring Complex (gamma-TuRC) > regulatory component GCP-WD/NEDD1

Organism: Solanum lycopersicum
Source: MapMan bin assignment (MapMan store resource 539)

Genes assigned to this bin (1):
- LOC101257744 (protein NEDD1)

Identifier: 20.1.2.1.7
Parent bin: Cytoskeleton organisation > microtubular network > microtubule Tubulin heterodimer formation > gamma-Tubulin Ring Complex (gamma-TuRC)
